L-methionine biosynthesis via de novo pathway in Clostridium bovifaecis

Class: Amino-acid biosynthesis. Proteins placed by automatic annotation (unreviewed entries).

Sub-pathway: L-homoserine from L-aspartate
Step 1 of 3: aspartate kinase (EC 2.7.2.4). Genes: GOM49_07000 (A0A6I6EME1), dapG (GOM49_08955, A0A6I6ES06), GOM49_14305 (A0A6I6F6K8)
  L-aspartate + ATP = 4-phospho-L-aspartate + ADP [RHEA:23776]
Step 2 of 3: aspartate-semialdehyde dehydrogenase (EC 1.2.1.11). Genes: asd (GOM49_07470, A0A6I6EVJ0)
  L-aspartate 4-semialdehyde + phosphate + NADP(+) = 4-phospho-L-aspartate + NADPH + H(+) [RHEA:24284]
Step 3 of 3: homoserine dehydrogenase (EC 1.1.1.3). Genes: GOM49_17925 (A0A6I6EWI8), GOM49_15710 (A0A6I6F7N3)
  L-homoserine + NADP(+) = L-aspartate 4-semialdehyde + NADPH + H(+) [RHEA:15761]

Sub-pathway: L-methionine from L-homocysteine (MetH route)
Step 1 of 1: methionine synthase (EC 2.1.1.13). Genes: GOM49_06335 (A0A6I6EQS0)
  (6S)-5-methyl-5,6,7,8-tetrahydrofolate + L-homocysteine = (6S)-5,6,7,8-tetrahydrofolate + L-methionine [RHEA:11172]

Sub-pathway: O-acetyl-L-homoserine from L-homoserine
Step 1 of 1: homoserine O-acetyltransferase (EC 2.3.1.31). Genes: metA (GOM49_15700, A0A6I6EZI3)
  L-homoserine + acetyl-CoA = O-acetyl-L-homoserine + CoA [RHEA:13701]
